Pathway: Flagellar assembly - Brochothrix thermosphacta
KEGG pathway bths02040
Organism: Brochothrix thermosphacta (Prokaryotes > Bacteria > Bacilli > Brochothrix)
Projected from a reference pathway through KEGG orthologs, so not all of it need apply to this organism.
Class: Cellular Processes > Cell motility

[Genes]
* CNY62_11425: RNA polymerase sigma factor RpoD [K03086]
* rpoN (CNY62_04365): RNA polymerase sigma-54 factor [K03092]
